A KEGG organism pathway
Organism: Serratia ficaria (Prokaryotes > Bacteria > Enterobacteria > Serratia)
Derived from the reference map by orthology, which does not show that the pathway is active here.

[Reaction sequence 1]
1) Acetyl-[acyl-carrier protein] + Malonyl-[acyl-carrier protein] => Acetoacetyl-[acp]. Acetyl-[acyl-carrier protein] + Malonyl-[acyl-carrier protein] <=> Acetoacetyl-[acp] + CO2 + Acyl-carrier protein (R04355, EC 2.3.1.179, 2.3.1.41). Catalysed by 3-oxoacyl-[acyl-carrier-protein] synthase I: fabF_1 (SAMEA4384070_0930), fabB (SAMEA4384070_3485); 3-oxoacyl-[acyl-carrier-protein] synthase II: fabF_2 (SAMEA4384070_0933), fabF_3 (SAMEA4384070_1787), fabF_4 (SAMEA4384070_1942), fabF_5 (SAMEA4384070_3983).
2) Acetoacetyl-[acp] <=> (3R)-3-Hydroxybutanoyl-[acyl-carrier protein]. (3R)-3-Hydroxybutanoyl-[acyl-carrier protein] + NADP+ <=> Acetoacetyl-[acp] + NADPH + H+ (R04533, EC 1.1.1.100). Catalysed by 3-oxoacyl-[acyl-carrier protein] reductase: fabG_1 (SAMEA4384070_0090), budC (SAMEA4384070_0650), fabG_3 (SAMEA4384070_0932), fabG_5 (SAMEA4384070_1940), fabG_8 (SAMEA4384070_3047), fabG_10 (SAMEA4384070_3838), SAMEA4384070_4401.
3) (3R)-3-Hydroxybutanoyl-[acyl-carrier protein] <=> But-2-enoyl-[acyl-carrier protein]. (3R)-3-Hydroxybutanoyl-[acyl-carrier protein] <=> But-2-enoyl-[acyl-carrier protein] + H2O (R04428, EC 4.2.1.59). Catalysed by 3-hydroxyacyl-[acyl-carrier protein] dehydratase / trans-2-decenoyl-[acyl-carrier protein] isomerase: fabA (SAMEA4384070_1789); 3-hydroxyacyl-[acyl-carrier-protein] dehydratase: fabZ_2 (SAMEA4384070_2456), fabZ_3 (SAMEA4384070_3893).
4) But-2-enoyl-[acyl-carrier protein] <=> Butyryl-[acp]. Butyryl-[acp] + NAD+ <=> But-2-enoyl-[acyl-carrier protein] + NADH + H+ (R04429, EC 1.3.1.9). Catalysed by enoyl-[acyl-carrier protein] reductase / trans-2-enoyl-CoA reductase (NAD+): SAMEA4384070_1994.
5) Butyryl-[acp] + Malonyl-[acyl-carrier protein] => 3-Oxohexanoyl-[acp]. Butyryl-[acp] + Malonyl-[acyl-carrier protein] <=> 3-Oxohexanoyl-[acp] + CO2 + Acyl-carrier protein (R04952, EC 2.3.1.179, 2.3.1.41). Catalysed by 3-oxoacyl-[acyl-carrier-protein] synthase I: fabF_1, fabB; 3-oxoacyl-[acyl-carrier-protein] synthase II: fabF_2, fabF_3, fabF_4, fabF_5.
6) 3-Oxohexanoyl-[acp] <=> (3R)-3-Hydroxyhexanoyl-[acyl-carrier protein]. (3R)-3-Hydroxyhexanoyl-[acyl-carrier protein] + NADP+ <=> 3-Oxohexanoyl-[acp] + NADPH + H+ (R04953, EC 1.1.1.100). Catalysed by 3-oxoacyl-[acyl-carrier protein] reductase: fabG_1, budC, fabG_3, fabG_5, fabG_8, fabG_10, SAMEA4384070_4401.
7) (3R)-3-Hydroxyhexanoyl-[acyl-carrier protein] <=> trans-Hex-2-enoyl-[acp]. (3R)-3-Hydroxyhexanoyl-[acyl-carrier protein] <=> trans-Hex-2-enoyl-[acp] + H2O (R04954, EC 4.2.1.59). Catalysed by 3-hydroxyacyl-[acyl-carrier protein] dehydratase / trans-2-decenoyl-[acyl-carrier protein] isomerase: fabA; 3-hydroxyacyl-[acyl-carrier-protein] dehydratase: fabZ_2, fabZ_3.
8) trans-Hex-2-enoyl-[acp] <=> Hexanoyl-[acp]. Hexanoyl-[acp] + NAD+ <=> trans-Hex-2-enoyl-[acp] + NADH + H+ (R04955, EC 1.3.1.9). Catalysed by enoyl-[acyl-carrier protein] reductase / trans-2-enoyl-CoA reductase (NAD+): SAMEA4384070_1994.
9) Hexanoyl-[acp] + Malonyl-[acyl-carrier protein] => 3-Oxooctanoyl-[acp]. Hexanoyl-[acp] + Malonyl-[acyl-carrier protein] <=> 3-Oxooctanoyl-[acp] + CO2 + Acyl-carrier protein (R04957, EC 2.3.1.179, 2.3.1.41). Catalysed by 3-oxoacyl-[acyl-carrier-protein] synthase I: fabF_1, fabB; 3-oxoacyl-[acyl-carrier-protein] synthase II: fabF_2, fabF_3, fabF_4, fabF_5.
10) 3-Oxooctanoyl-[acp] <=> (3R)-3-Hydroxyoctanoyl-[acyl-carrier protein]. (3R)-3-Hydroxyoctanoyl-[acyl-carrier protein] + NADP+ <=> 3-Oxooctanoyl-[acp] + NADPH + H+ (R04536, EC 1.1.1.100). Catalysed by 3-oxoacyl-[acyl-carrier protein] reductase: fabG_1, budC, fabG_3, fabG_5, fabG_8, fabG_10, SAMEA4384070_4401.
11) (3R)-3-Hydroxyoctanoyl-[acyl-carrier protein] <=> trans-Oct-2-enoyl-[acp]. (3R)-3-Hydroxyoctanoyl-[acyl-carrier protein] <=> trans-Oct-2-enoyl-[acp] + H2O (R04537, EC 4.2.1.59). Catalysed by 3-hydroxyacyl-[acyl-carrier protein] dehydratase / trans-2-decenoyl-[acyl-carrier protein] isomerase: fabA; 3-hydroxyacyl-[acyl-carrier-protein] dehydratase: fabZ_2, fabZ_3.
12) trans-Oct-2-enoyl-[acp] <=> Octanoyl-[acp]. Octanoyl-[acp] + NAD+ <=> trans-Oct-2-enoyl-[acp] + NADH + H+ (R04958, EC 1.3.1.9). Catalysed by enoyl-[acyl-carrier protein] reductase / trans-2-enoyl-CoA reductase (NAD+): SAMEA4384070_1994.
13) Octanoyl-[acp] + Malonyl-[acyl-carrier protein] => 3-Oxodecanoyl-[acp]. Octanoyl-[acp] + Malonyl-[acyl-carrier protein] <=> 3-Oxodecanoyl-[acp] + CO2 + Acyl-carrier protein (R04960, EC 2.3.1.179, 2.3.1.41). Catalysed by 3-oxoacyl-[acyl-carrier-protein] synthase I: fabF_1, fabB; 3-oxoacyl-[acyl-carrier-protein] synthase II: fabF_2, fabF_3, fabF_4, fabF_5.
14) 3-Oxodecanoyl-[acp] <=> (3R)-3-Hydroxydecanoyl-[acyl-carrier protein]. (3R)-3-Hydroxydecanoyl-[acyl-carrier protein] + NADP+ <=> 3-Oxodecanoyl-[acp] + NADPH (R04534, EC 1.1.1.100). Catalysed by 3-oxoacyl-[acyl-carrier protein] reductase: fabG_1, budC, fabG_3, fabG_5, fabG_8, fabG_10, SAMEA4384070_4401.
15) (3R)-3-Hydroxydecanoyl-[acyl-carrier protein] <=> trans-Dec-2-enoyl-[acp]. (3R)-3-Hydroxydecanoyl-[acyl-carrier protein] <=> trans-Dec-2-enoyl-[acp] + H2O (R04535, EC 4.2.1.59). Catalysed by 3-hydroxyacyl-[acyl-carrier protein] dehydratase / trans-2-decenoyl-[acyl-carrier protein] isomerase: fabA; 3-hydroxyacyl-[acyl-carrier-protein] dehydratase: fabZ_2, fabZ_3.
16) trans-Dec-2-enoyl-[acp] <=> Decanoyl-[acp]. Decanoyl-[acp] + NAD+ <=> trans-Dec-2-enoyl-[acp] + NADH + H+ (R04961, EC 1.3.1.9). Catalysed by enoyl-[acyl-carrier protein] reductase / trans-2-enoyl-CoA reductase (NAD+): SAMEA4384070_1994.
17) Decanoyl-[acp] + Malonyl-[acyl-carrier protein] => 3-Oxododecanoyl-[acp]. Decanoyl-[acp] + Malonyl-[acyl-carrier protein] <=> 3-Oxododecanoyl-[acp] + CO2 + Acyl-carrier protein (R04963, EC 2.3.1.179, 2.3.1.41). Catalysed by 3-oxoacyl-[acyl-carrier-protein] synthase I: fabF_1, fabB; 3-oxoacyl-[acyl-carrier-protein] synthase II: fabF_2, fabF_3, fabF_4, fabF_5.
18) 3-Oxododecanoyl-[acp] <=> (3R)-3-Hydroxydodecanoyl-[acyl-carrier protein]. (3R)-3-Hydroxydodecanoyl-[acyl-carrier protein] + NADP+ <=> 3-Oxododecanoyl-[acp] + NADPH + H+ (R04964, EC 1.1.1.100). Catalysed by 3-oxoacyl-[acyl-carrier protein] reductase: fabG_1, budC, fabG_3, fabG_5, fabG_8, fabG_10, SAMEA4384070_4401.
19) (3R)-3-Hydroxydodecanoyl-[acyl-carrier protein] <=> trans-Dodec-2-enoyl-[acp]. (3R)-3-Hydroxydodecanoyl-[acyl-carrier protein] <=> trans-Dodec-2-enoyl-[acp] + H2O (R04965, EC 4.2.1.59). Catalysed by 3-hydroxyacyl-[acyl-carrier protein] dehydratase / trans-2-decenoyl-[acyl-carrier protein] isomerase: fabA; 3-hydroxyacyl-[acyl-carrier-protein] dehydratase: fabZ_2, fabZ_3.
20) trans-Dodec-2-enoyl-[acp] <=> Dodecanoyl-[acyl-carrier protein]. Dodecanoyl-[acyl-carrier protein] + NAD+ <=> trans-Dodec-2-enoyl-[acp] + NADH + H+ (R04724, EC 1.3.1.9). Catalysed by enoyl-[acyl-carrier protein] reductase / trans-2-enoyl-CoA reductase (NAD+): SAMEA4384070_1994.
21) Dodecanoyl-[acyl-carrier protein] + Malonyl-[acyl-carrier protein] => 3-Oxotetradecanoyl-[acp]. Dodecanoyl-[acyl-carrier protein] + Malonyl-[acyl-carrier protein] <=> 3-Oxotetradecanoyl-[acp] + CO2 + Acyl-carrier protein (R04726, EC 2.3.1.179, 2.3.1.41). Catalysed by 3-oxoacyl-[acyl-carrier-protein] synthase I: fabF_1, fabB; 3-oxoacyl-[acyl-carrier-protein] synthase II: fabF_2, fabF_3, fabF_4, fabF_5.
22) 3-Oxotetradecanoyl-[acp] <=> (3R)-3-Hydroxytetradecanoyl-[acyl-carrier protein]. (3R)-3-Hydroxytetradecanoyl-[acyl-carrier protein] + NADP+ <=> 3-Oxotetradecanoyl-[acp] + NADPH + H+ (R04566, EC 1.1.1.100). Catalysed by 3-oxoacyl-[acyl-carrier protein] reductase: fabG_1, budC, fabG_3, fabG_5, fabG_8, fabG_10, SAMEA4384070_4401.
23) (3R)-3-Hydroxytetradecanoyl-[acyl-carrier protein] <=> trans-Tetradec-2-enoyl-[acp]. (3R)-3-Hydroxytetradecanoyl-[acyl-carrier protein] <=> trans-Tetradec-2-enoyl-[acp] + H2O (R04568, EC 4.2.1.59). Catalysed by 3-hydroxyacyl-[acyl-carrier protein] dehydratase / trans-2-decenoyl-[acyl-carrier protein] isomerase: fabA; 3-hydroxyacyl-[acyl-carrier-protein] dehydratase: fabZ_2, fabZ_3.
24) trans-Tetradec-2-enoyl-[acp] <=> Tetradecanoyl-[acp]. Tetradecanoyl-[acp] + NAD+ <=> trans-Tetradec-2-enoyl-[acp] + NADH + H+ (R04966, EC 1.3.1.9). Catalysed by enoyl-[acyl-carrier protein] reductase / trans-2-enoyl-CoA reductase (NAD+): SAMEA4384070_1994.
25) Tetradecanoyl-[acp] + Malonyl-[acyl-carrier protein] => 3-Oxohexadecanoyl-[acp]. Tetradecanoyl-[acp] + Malonyl-[acyl-carrier protein] <=> 3-Oxohexadecanoyl-[acp] + CO2 + Acyl-carrier protein (R04968, EC 2.3.1.179, 2.3.1.41). Catalysed by 3-oxoacyl-[acyl-carrier-protein] synthase I: fabF_1, fabB; 3-oxoacyl-[acyl-carrier-protein] synthase II: fabF_2, fabF_3, fabF_4, fabF_5.
26) 3-Oxohexadecanoyl-[acp] <=> (3R)-3-Hydroxypalmitoyl-[acyl-carrier protein]. (3R)-3-Hydroxypalmitoyl-[acyl-carrier protein] + NADP+ <=> 3-Oxohexadecanoyl-[acp] + NADPH + H+ (R04543, EC 1.1.1.100). Catalysed by 3-oxoacyl-[acyl-carrier protein] reductase: fabG_1, budC, fabG_3, fabG_5, fabG_8, fabG_10, SAMEA4384070_4401.
27) (3R)-3-Hydroxypalmitoyl-[acyl-carrier protein] <=> trans-Hexadec-2-enoyl-[acp]. (3R)-3-Hydroxypalmitoyl-[acyl-carrier protein] <=> trans-Hexadec-2-enoyl-[acp] + H2O (R04544, EC 4.2.1.59). Catalysed by 3-hydroxyacyl-[acyl-carrier protein] dehydratase / trans-2-decenoyl-[acyl-carrier protein] isomerase: fabA; 3-hydroxyacyl-[acyl-carrier-protein] dehydratase: fabZ_2, fabZ_3.
28) trans-Hexadec-2-enoyl-[acp] <=> Hexadecanoyl-[acp]. Hexadecanoyl-[acp] + NAD+ <=> trans-Hexadec-2-enoyl-[acp] + NADH + H+ (R04969, EC 1.3.1.9). Catalysed by enoyl-[acyl-carrier protein] reductase / trans-2-enoyl-CoA reductase (NAD+): SAMEA4384070_1994.

[Reaction sequence 2 (genes listed for only part of it)]
1) Acetyl-CoA <=> Malonyl-CoA. ATP + Acetyl-CoA + HCO3- <=> ADP + Orthophosphate + Malonyl-CoA (R00742, EC 6.4.1.2). Catalysed by acetyl-CoA carboxylase, biotin carboxylase subunit: accC (SAMEA4384070_4381); acetyl-CoA carboxylase carboxyl transferase subunit alpha: accA (SAMEA4384070_3888); acetyl-CoA carboxylase carboxyl transferase subunit beta: accD (SAMEA4384070_3457); acetyl-CoA carboxylase biotin carboxyl carrier protein: accB (SAMEA4384070_4380).
2) Malonyl-CoA => Malonyl-[acyl-carrier protein]. Malonyl-CoA + Acyl-carrier protein <=> CoA + Malonyl-[acyl-carrier protein] (R01626, EC 2.3.1.39). Catalysed by [acyl-carrier-protein] S-malonyltransferase: fabD (SAMEA4384070_1939).
3) From the substrate of step 1: Acetyl-CoA => Acetyl-[acyl-carrier protein]. Reaction R01624. No gene is listed for this step.
4) Acetyl-[acyl-carrier protein] + Malonyl-[acyl-carrier protein] => Acetoacetyl-[acp]. Reaction R04355 (fabF_1, fabB, fabF_2, fabF_3, fabF_4, fabF_5), as in step 1 of reaction sequence 1.
* Alternative to steps 3-4: Acetyl-CoA + Malonyl-[acyl-carrier protein] => Acetoacetyl-[acp]. Acetyl-CoA + Malonyl-[acyl-carrier protein] <=> Acetoacetyl-[acp] + CoA + CO2 (R10707, EC 2.3.1.180). Catalysed by 3-oxoacyl-[acyl-carrier-protein] synthase III: fabH (SAMEA4384070_1938).

[Further reactions]
* Hexadecanoic acid => Palmitoyl-CoA. ATP + Hexadecanoic acid + CoA <=> AMP + Palmitoyl-CoA + Diphosphate (R01280, EC 6.2.1.3). Catalysed by long-chain-fatty-acid---CoA ligase: SAMEA4384070_0771, fadD_1 (SAMEA4384070_2522), fadD_2 (SAMEA4384070_2803).
* Acyl-[acyl-carrier protein] + Malonyl-[acyl-carrier protein] => 3-Oxoacyl-[acyl-carrier protein]. Acyl-[acyl-carrier protein] + Malonyl-[acyl-carrier protein] <=> 3-Oxoacyl-[acyl-carrier protein] + CO2 + Acyl-carrier protein (R02768, EC 2.3.1.179, 2.3.1.41). Catalysed by 3-oxoacyl-[acyl-carrier-protein] synthase I: fabF_1, fabB; 3-oxoacyl-[acyl-carrier-protein] synthase II: fabF_2, fabF_3, fabF_4, fabF_5.
* 3-Oxoacyl-[acyl-carrier protein] <=> (3R)-3-Hydroxyacyl-[acyl-carrier protein]. (3R)-3-Hydroxyacyl-[acyl-carrier protein] + NADP+ <=> 3-Oxoacyl-[acyl-carrier protein] + NADPH + H+ (R02767, EC 1.1.1.100). Catalysed by 3-oxoacyl-[acyl-carrier protein] reductase: fabG_1, budC, fabG_3, fabG_5, fabG_8, fabG_10, SAMEA4384070_4401.
* (3R)-3-Hydroxyacyl-[acyl-carrier protein] <=> trans-2,3-Dehydroacyl-[acyl-carrier protein]. (3R)-3-Hydroxyacyl-[acyl-carrier protein] <=> trans-2,3-Dehydroacyl-[acyl-carrier protein] + H2O (R10208, EC 4.2.1.59). Catalysed by 3-hydroxyacyl-[acyl-carrier protein] dehydratase / trans-2-decenoyl-[acyl-carrier protein] isomerase: fabA; 3-hydroxyacyl-[acyl-carrier-protein] dehydratase: fabZ_2, fabZ_3.
* trans-2,3-Dehydroacyl-[acyl-carrier protein] <=> Acyl-[acyl-carrier protein]. Acyl-[acyl-carrier protein] + NAD+ <=> trans-2,3-Dehydroacyl-[acyl-carrier protein] + NADH + H+ (R01403, EC 1.3.1.9). Catalysed by enoyl-[acyl-carrier protein] reductase / trans-2-enoyl-CoA reductase (NAD+): SAMEA4384070_1994.
* Hexadecanoyl-[acp] + Malonyl-[acyl-carrier protein] => 3-Oxostearoyl-[acp]. Hexadecanoyl-[acp] + Malonyl-[acyl-carrier protein] <=> 3-Oxostearoyl-[acp] + Acyl-carrier protein + CO2 (R07762, EC 2.3.1.179, 2.3.1.41). Catalysed by 3-oxoacyl-[acyl-carrier-protein] synthase I: fabF_1, fabB; 3-oxoacyl-[acyl-carrier-protein] synthase II: fabF_2, fabF_3, fabF_4, fabF_5.
* 3-Oxostearoyl-[acp] <=> (3R)-3-Hydroxyoctadecanoyl-[acyl-carrier protein]. 3-Oxostearoyl-[acp] + NADPH + H+ <=> (3R)-3-Hydroxyoctadecanoyl-[acyl-carrier protein] + NADP+ (R07763, EC 1.1.1.100). Catalysed by 3-oxoacyl-[acyl-carrier protein] reductase: fabG_1, budC, fabG_3, fabG_5, fabG_8, fabG_10, SAMEA4384070_4401.
* (3R)-3-Hydroxyoctadecanoyl-[acyl-carrier protein] <=> (2E)-Octadecenoyl-[acp]. (3R)-3-Hydroxyoctadecanoyl-[acyl-carrier protein] <=> (2E)-Octadecenoyl-[acp] + H2O (R07764, EC 2.3.1.-, 4.2.1.-). Catalysed by 3-hydroxyacyl-[acyl-carrier-protein] dehydratase: fabZ_2, fabZ_3.
* trans-Dec-2-enoyl-[acp] <=> cis-Dec-3-enoyl-[acp] (R07639, EC 5.3.3.14). Catalysed by 3-hydroxyacyl-[acyl-carrier protein] dehydratase / trans-2-decenoyl-[acyl-carrier protein] isomerase: fabA.
* Long-chain fatty acid => Long-chain acyl-CoA. ATP + Long-chain fatty acid + CoA <=> AMP + Diphosphate + Long-chain acyl-CoA (R00390, EC 6.2.1.3). Catalysed by long-chain-fatty-acid---CoA ligase: SAMEA4384070_0771, fadD_1, fadD_2.

[Other genes on the map]
* SAMEA4384070_0920: acyl carrier protein [K02078]
* acpP_1 (SAMEA4384070_0921): Acyl carrier protein [K02078]
* acpP_2 (SAMEA4384070_1941): Fatty acid synthase acyl carrier protein [K02078]
* SAMEA4384070_3982: Phosphopantetheine attachment site [K02078]

This pathway is Fatty acid biosynthesis - Serratia ficaria.
KEGG pathway sfj00061
Class: Metabolism > Lipid metabolism

[Modules complete in this genome]
* beta-Oxidation, acyl-CoA synthesis (M00086)
* Fatty acid biosynthesis, initiation (M00082)
* Fatty acid biosynthesis, elongation (M00083)
